Chromatin organisation > post-translational histone modification > histone lysine methylation > COMPASS histone trimethylation complex
Coffea canephora, MapMan bin assignment (PLAZA 5.0)

Identifier: 12.3.3.1
Parent bin: Chromatin organisation > post-translational histone modification > histone lysine methylation
Child terms with annotated genes: Chromatin organisation > post-translational histone modification > histone lysine methylation > COMPASS histone trimethylation complex > component ASH2 (1); Chromatin organisation > post-translational histone modification > histone lysine methylation > COMPASS histone trimethylation complex > component RBL (1); Chromatin organisation > post-translational histone modification > histone lysine methylation > COMPASS histone trimethylation complex > component WDR5 (2); Chromatin organisation > post-translational histone modification > histone lysine methylation > COMPASS histone trimethylation complex > auxiliary component S2Lb (1)

Chromatin organisation > post-translational histone modification > histone lysine methylation > COMPASS histone trimethylation complex > component ASH2 (1):
Cc01_g04890

Chromatin organisation > post-translational histone modification > histone lysine methylation > COMPASS histone trimethylation complex > component RBL (1):
Cc08_g06030

Chromatin organisation > post-translational histone modification > histone lysine methylation > COMPASS histone trimethylation complex > component WDR5 (2):
- Cc03_g10690
- Cc07_g07680

Chromatin organisation > post-translational histone modification > histone lysine methylation > COMPASS histone trimethylation complex > auxiliary component S2Lb (1):
- Cc07_g10670
